Organism: Elaeis guineensis
Source: MapMan bin assignment (PLAZA 5.0)

Genes assigned to this bin (3):
- p5.00_sc00014_p0164
- p5.00_sc00026_p0004
- p5.00_sc00058_p0119

MapMan bin: Carbohydrate metabolism > starch metabolism > biosynthesis > starch branching enzyme
Identifier: 3.2.2.5
Parent bin: Carbohydrate metabolism > starch metabolism > biosynthesis
